A KEGG organism pathway
Organism: Turicibacter sanguinis (Prokaryotes > Bacteria > other Bacillota > Turicibacter)
The steps and any description are KEGG's general ones. This genome's genes are matched to them by orthology.

[Reaction sequence 1 (genes listed for only part of it)]
(1) beta-D-Glucose 6-phosphate => D-Glucono-1,5-lactone 6-phosphate. Reaction R02736 or R10907. No gene is listed for this step.
(2) D-Glucono-1,5-lactone 6-phosphate => 6-Phospho-D-gluconate. Reaction R02035. No gene is listed for this step.
(3) 6-Phospho-D-gluconate => D-Ribulose 5-phosphate. Reaction R01528 or R10221. No gene is listed for this step.
(4) D-Ribulose 5-phosphate <=> D-Xylulose 5-phosphate (R01529, EC 5.1.3.1). Catalysed by ribulose-phosphate 3-epimerase: HLK68_14265.
(5) From the product of step 3: D-Ribulose 5-phosphate <=> D-Ribose 5-phosphate. D-Ribose 5-phosphate <=> D-Ribulose 5-phosphate (R01056, EC 5.3.1.6). Catalysed by ribose 5-phosphate isomerase A: rpiA (HLK68_06130); ribose 5-phosphate isomerase B: rpiB (HLK68_02955), HLK68_07440.
(6) D-Ribose 5-phosphate + D-Xylulose 5-phosphate <=> Sedoheptulose 7-phosphate + D-Glyceraldehyde 3-phosphate. Sedoheptulose 7-phosphate + D-Glyceraldehyde 3-phosphate <=> D-Ribose 5-phosphate + D-Xylulose 5-phosphate (R01641, EC 2.2.1.1). Catalysed by transketolase: tkt (HLK68_09540).
(7) Sedoheptulose 7-phosphate + D-Glyceraldehyde 3-phosphate <=> D-Erythrose 4-phosphate + D-Fructose 6-phosphate. Reaction R08575. No gene is listed for this step.
(8) D-Erythrose 4-phosphate + D-Xylulose 5-phosphate <=> D-Fructose 6-phosphate + D-Glyceraldehyde 3-phosphate. D-Fructose 6-phosphate + D-Glyceraldehyde 3-phosphate <=> D-Erythrose 4-phosphate + D-Xylulose 5-phosphate (R01067, EC 2.2.1.1). Catalysed by transketolase: tkt.
(9) D-Fructose 6-phosphate <=> alpha-D-Glucose 6-phosphate. alpha-D-Glucose 6-phosphate <=> D-Fructose 6-phosphate (R13199, EC 5.3.1.9). Catalysed by glucose-6-phosphate isomerase: HLK68_01280.
(10) alpha-D-Glucose 6-phosphate <=> beta-D-Glucose 6-phosphate (R02739, EC 5.3.1.9). Catalysed by glucose-6-phosphate isomerase: HLK68_01280.

[Reaction sequence 2 (genes listed for only part of it)]
(1) D-Ribulose 5-phosphate + Formaldehyde <=> D-arabino-Hex-3-ulose 6-phosphate. Reaction R05338. No gene is listed for this step.
(2) D-arabino-Hex-3-ulose 6-phosphate <=> D-Fructose 6-phosphate. Reaction R05339. No gene is listed for this step.
(3) D-Fructose 6-phosphate => D-Fructose 1,6-bisphosphate. ATP + D-Fructose 6-phosphate <=> ADP + D-Fructose 1,6-bisphosphate (R00756, EC 2.7.1.11). Catalysed by 6-phosphofructokinase 1: pfkA (HLK68_01140).
(4) D-Fructose 1,6-bisphosphate <=> D-Glyceraldehyde 3-phosphate. D-Fructose 1,6-bisphosphate <=> Glycerone phosphate + D-Glyceraldehyde 3-phosphate (R01068, EC 4.1.2.13). Catalysed by fructose-bisphosphate aldolase, class II: fba (HLK68_07165).

[Further reactions]
2-Dehydro-3-deoxy-6-phospho-D-gluconate <=> D-Glyceraldehyde 3-phosphate + Pyruvate (R05605, EC 4.1.2.14). Catalysed by 2-dehydro-3-deoxyphosphogluconate aldolase / (4S)-4-hydroxy-2-oxoglutarate aldolase: HLK68_12785.
D-Ribose 5-phosphate <=> 5-Phospho-alpha-D-ribose 1-diphosphate. ATP + D-Ribose 5-phosphate <=> AMP + 5-Phospho-alpha-D-ribose 1-diphosphate (R01049, EC 2.7.6.1). Catalysed by ribose-phosphate pyrophosphokinase: HLK68_04315.
2-Dehydro-3-deoxy-D-gluconate => 2-Dehydro-3-deoxy-6-phospho-D-gluconate. ATP + 2-Dehydro-3-deoxy-D-gluconate <=> ADP + 2-Dehydro-3-deoxy-6-phospho-D-gluconate (R01541, EC 2.7.1.45). Catalysed by 2-dehydro-3-deoxygluconokinase: HLK68_12780.
D-Fructose 1,6-bisphosphate => D-Fructose 6-phosphate. D-Fructose 1,6-bisphosphate + H2O <=> D-Fructose 6-phosphate + Orthophosphate (R00762, EC 3.1.3.11). Catalysed by fructose-1,6-bisphosphatase II: glpX (HLK68_05405); fructose-1,6-bisphosphatase III: HLK68_03610.
alpha-D-Glucose 6-phosphate <=> beta-D-Fructose 6-phosphate (R02740, EC 5.3.1.9). Catalysed by glucose-6-phosphate isomerase: HLK68_01280.
D-Ribose <=> D-Ribose 5-phosphate. ATP + D-Ribose <=> ADP + D-Ribose 5-phosphate (R01051, EC 2.7.1.15). Catalysed by ribokinase: HLK68_07205.
alpha-D-Ribose 1-phosphate <=> D-Ribose 5-phosphate (R01057, EC 5.4.2.2, 5.4.2.7). Catalysed by phosphoglucomutase: HLK68_08475; phosphopentomutase: deoB (HLK68_11820).
2-Deoxy-D-ribose 1-phosphate <=> 2-Deoxy-D-ribose 5-phosphate (R02749, EC 5.4.2.7). Catalysed by phosphopentomutase: deoB.
2-Deoxy-D-ribose 5-phosphate <=> D-Glyceraldehyde 3-phosphate. 2-Deoxy-D-ribose 5-phosphate <=> D-Glyceraldehyde 3-phosphate + Acetaldehyde (R01066, EC 4.1.2.4). Catalysed by deoxyribose-phosphate aldolase: deoC (HLK68_00095).
Deoxyribose <=> 2-Deoxy-D-ribose 5-phosphate. 2-Deoxy-D-ribose 5-phosphate + ADP <=> Deoxyribose + ATP (R02750, EC 2.7.1.15). Catalysed by ribokinase: HLK68_07205.

This pathway is Pentose phosphate pathway - Turicibacter sanguinis.
KEGG pathway tsg00030
Class: Metabolism > Carbohydrate metabolism

[Modules complete in this genome]
PRPP biosynthesis, ribose-5P => PRPP (M00005)
Galacturonate degradation, bacteria, galacturonate => pyruvate + glyceraldehyde-3P (M00631)
